Propanoate metabolism - Methanochimaera problematica
KEGG pathway mefw00640
Organism: Methanochimaera problematica (Prokaryotes > Archaea > Methanobacteriota > Methanochimaera)
Derived from the reference map by orthology, which does not show that the pathway is active here.
Class: Metabolism > Carbohydrate metabolism

## Reactions
* Propanoyl-CoA <=> Propionyladenylate. Propionyladenylate + CoA <=> AMP + Propanoyl-CoA (R00926, EC 6.2.1.1). Catalysed by acetyl-CoA synthetase: acs (F1737_00285), F1737_06195, F1737_06200.
* Propionyladenylate <=> Propanoate. ATP + Propanoate <=> Diphosphate + Propionyladenylate (R01354, EC 6.2.1.1). Catalysed by acetyl-CoA synthetase: acs, F1737_06195, F1737_06200.
* Propanoyl-CoA => 2-Oxobutanoate. 2 Oxidized ferredoxin + 2-Oxobutanoate + CoA <=> 2 Reduced ferredoxin + Propanoyl-CoA + CO2 + 2 H+ (R01199, EC 1.2.7.1). Catalysed by pyruvate ferredoxin oxidoreductase alpha subunit: porA (F1737_00135), porA (F1737_08365); pyruvate ferredoxin oxidoreductase beta subunit: F1737_00130, F1737_08370; pyruvate ferredoxin oxidoreductase delta subunit: F1737_00140, F1737_08355; pyruvate ferredoxin oxidoreductase gamma subunit: F1737_00145, F1737_08360.
* Enzyme N6-(dihydrolipoyl)lysine => Enzyme N6-(lipoyl)lysine. Enzyme N6-(dihydrolipoyl)lysine + NAD+ <=> Enzyme N6-(lipoyl)lysine + NADH + H+ (R07618, EC 1.8.1.4). Catalysed by dihydrolipoyl dehydrogenase: F1737_00415.
* Succinate <=> Succinyl-CoA. ATP + Succinate + CoA <=> ADP + Orthophosphate + Succinyl-CoA (R00405, EC 6.2.1.5). Catalysed by succinyl-CoA synthetase alpha subunit: sucD (F1737_01600); succinyl-CoA synthetase beta subunit: sucC (F1737_01595).

## Compounds on the reference map, across all species
Acetyl-CoA; Oxaloacetate; Succinate; Thiamin diphosphate; Malonyl-CoA; Succinyl-CoA; beta-Alanine; Propanoyl-CoA; 2-Oxobutanoate; Glycerone phosphate; Propanoate; (S)-Lactate; 3-Oxopropanoate; (S)-Lactaldehyde; Propanal; Acrylic acid; Methylglyoxal; Propane-1,2-diol; (S)-Methylmalonyl-CoA; Propynoate; Lactoyl-CoA; Propenoyl-CoA; 3-Hydroxypropanoate; (R)-Methylmalonyl-CoA; Methylmalonate; 2-Methylcitrate; beta-Alanyl-CoA; Propanoyl phosphate; (Z)-But-2-ene-1,2,3-tricarboxylate; (2S,3R)-3-Hydroxybutane-1,2,3-tricarboxylate; Hydroxyacetone; 3-Hydroxypropionyl-CoA; Propane-1-ol; Propionyladenylate; 2-Hydroxybutanoic acid; 3-Oxopropionyl-CoA; (S)-Methylmalonate semialdehyde; Enzyme N6-(lipoyl)lysine; Enzyme N6-(dihydrolipoyl)lysine; 2-(alpha-Hydroxypropyl)thiamine diphosphate; Enzyme N6-(S-propyldihydrolipoyl)lysine; 2-Methyl-trans-aconitate

## Related pathways
* Glycolysis / Gluconeogenesis; Citrate cycle (TCA cycle); Glycine, serine and threonine metabolism; Cysteine and methionine metabolism; Valine, leucine and isoleucine degradation; beta-Alanine metabolism; Pyruvate metabolism; C5-Branched dibasic acid metabolism; Pantothenate and CoA biosynthesis
